Pathway: DNA replication - Suttonella sp. R2A3
KEGG pathway sutr03030
Organism: Suttonella sp. R2A3 (Prokaryotes > Bacteria > other Gammaproteobacteria > Suttonella)
Genes are placed on KEGG's reference pathway by orthology. The organism may not use every step.
Class: Genetic Information Processing > Replication and repair

A complex network of interacting proteins and enzymes is required for DNA replication. Generally, DNA replication follows a multistep enzymatic pathway. At the DNA replication fork, a DNA helicase (DnaB or MCM complex) precedes the DNA synthetic machinery and unwinds the duplex parental DNA in cooperation with the SSB or RPA. On the leading strand, replication occurs continuously in a 5 to 3 direction, whereas on the lagging strand, DNA replication occurs discontinuously by synthesis and joining of short Okazaki fragments. In prokaryotes, the leading strand replication apparatus consists of a DNA polymerase (pol III core), a sliding clamp (beta), and a clamp loader (gamma delta complex). The DNA primase (DnaG) is needed to form RNA primers. Normally, during replication of the lagging-strand DNA template, an RNA primer is removed either by an RNase H or by the 5 to 3 exonuclease activity of DNA pol I, and the DNA ligase joins the Okazaki fragments. In eukaryotes, three DNA polymerases (alpha, delta, and epsilon) have been identified. DNA primase forms a permanent complex with DNA polymerase alpha. PCNA and RFC function as a clamp and a clamp loader. FEN 1 and RNase H1 remove the RNA from the Okazaki fragments and DNA ligase I joins the DNA.

## Genes
dnaQ (L0B52_02260): DNA polymerase III subunit epsilon [K02342; EC 2.7.7.7]
L0B52_04350: 3'-5' exonuclease [K02342; EC 2.7.7.7]
dnaE (L0B52_01440): DNA polymerase III subunit alpha [K02337; EC 2.7.7.7]
dnaX (L0B52_02450): DNA polymerase III subunit gamma/tau [K02343; EC 2.7.7.7]
L0B52_07065: DNA polymerase III subunit delta' [K02341; EC 2.7.7.7]
holA (L0B52_04455): DNA polymerase III subunit delta [K02340; EC 2.7.7.7]
L0B52_05755: DNA polymerase III subunit chi [K02339; EC 2.7.7.7]
dnaN (L0B52_06185): DNA polymerase III subunit beta [K02338; EC 2.7.7.7]
dnaB (L0B52_08180): replicative DNA helicase [K02314; EC 5.6.2.3]
dnaG (L0B52_08385): DNA primase [K02316; EC 2.7.7.101]
rnhA (L0B52_02925): ribonuclease HI [K03469; EC 3.1.26.4]
L0B52_01435: ribonuclease HII [K03470; EC 3.1.26.4]
polA (L0B52_07190): DNA polymerase I [K02335; EC 2.7.7.7]
ligA (L0B52_01185): NAD-dependent DNA ligase LigA [K01972; EC 6.5.1.2]
